MapMan bin: Cell wall organisation > cell wall hydroxycinnamic acids > hydroxycinnamaldehyde dehydrogenase
Species: Vanilla planifolia
Database: MapMan bin assignment (PLAZA 5.0)
Identifier: 21.5.1
Parent bin: Cell wall organisation > cell wall hydroxycinnamic acids

Genes assigned to this bin (1):
- HPP92_021795
